Glycerol degradation via glycerol kinase pathway in Aspergillus fischeri NRRL 181

Class: Polyol metabolism. Proteins placed by automatic annotation (unreviewed entries).

Other members. Genes: NFIA_104660 (A1CWH6), NFIA_054120 (A1DMP5)
